5-phospho-alpha-D-ribose 1-diphosphate biosynthesis in Tychaedon coryphoeus

Class: Metabolic intermediate biosynthesis. Proteins placed by automatic annotation (unreviewed entries).

Sub-pathway: 5-phospho-alpha-D-ribose 1-diphosphate from D-ribose 5-phosphate (route I)
Step 1 of 1: ribose-phosphate diphosphokinase (EC 2.7.6.1). Genes: Prps2 (CERCOR_R09915, A0A851RIY1)
  D-ribose 5-phosphate + ATP = 5-phospho-alpha-D-ribose 1-diphosphate + AMP + H(+) [RHEA:15609]
